MapMan bin: Cell cycle organisation > DNA replication > initiation > GINS DNA replication fork maintenance complex
Species: Ananas comosus
Database: MapMan bin assignment (PLAZA 5.0)
Identifier: 13.2.2.5
Parent bin: Cell cycle organisation > DNA replication > initiation
Child terms with annotated genes: Cell cycle organisation > DNA replication > initiation > GINS DNA replication fork maintenance complex > component PSF2 (1); Cell cycle organisation > DNA replication > initiation > GINS DNA replication fork maintenance complex > component PSF3 (1); Cell cycle organisation > DNA replication > initiation > GINS DNA replication fork maintenance complex > component SLD5 (1)

Cell cycle organisation > DNA replication > initiation > GINS DNA replication fork maintenance complex > component PSF2 (1):
- Aco016808

Cell cycle organisation > DNA replication > initiation > GINS DNA replication fork maintenance complex > component PSF3 (1):
- Aco004563

Cell cycle organisation > DNA replication > initiation > GINS DNA replication fork maintenance complex > component SLD5 (1):
LOC109727804
